Citrate cycle (TCA cycle) in Kytococcus schroeteri
Subsystem of 138300.6 (emmamglass/ProbioticsAndWomensHealth), a genome-scale metabolic model of Kytococcus schroeteri. It holds 12 reactions and 14 genes.
The model file names no subsystems; reactions are grouped by the subsystem or pathway that their identifiers have in BiGG, VMH, KEGG or MetaCyc, so a group may be only a fragment of its pathway.
The model names genes by KEGG entries, such as kse:Ksed_07730. These are probably homologs, not this organism's own genes.

1. Succinate Thiokinase, EC 6.2.1.5
   ATP + CoA + Succinate ⇌ ADP + Phosphate + Succinyl-CoA  (cytosol)
   Genes: kse:Ksed_07730 or kse:Ksed_07740

2. 2-oxoacid dehydrogenase family protein, EC 2.3.1.61
   Succinyl-CoA + Dihydrolipoamide-E ⇌ S-Succinyldihydrolipoamide-E + CoA  (cytosol)
   Genes: kse:Ksed_16350

3. 2-oxoglutarate dehydrogenase E1 component, putative / oxoglutarate decarboxylase, putative / alpha-ketoglutaric dehydrogenase, putative, EC 1.2.4.2
   Enzyme N6-(lipoyl)lysine + 3-Carboxy-1-hydroxypropyl-ThPP ⇌ S-Succinyldihydrolipoamide-E + TPP  (cytosol)
   Genes: kse:Ksed_18450

4. 2-Oxoglutarate Dehydrogenase E1 Component, Putative / Oxoglutarate Decarboxylase, Putative / Alpha-Ketoglutaric Dehydrogenase, Putative, EC 1.2.4.2
   2-Oxoglutarate + TPP + H+ → 3-Carboxy-1-hydroxypropyl-ThPP + CO2  (cytosol)
   Genes: kse:Ksed_18450

5. Fumarate Hydratase, EC 4.2.1.2
   L-Malate ⇌ Fumarate + H2O  (cytosol)
   Genes: kse:Ksed_07330

6. Complex_II, EC 1.3.5.1
   Succinate + Q ⇌ QH2 + Fumarate  (cytosol)
   Genes: kse:Ksed_23340 or kse:Ksed_23330 or lros:LROSL1_0139 or caba:SBC2_75270 or kse:Ksed_23320

7. Malate Dehydrogenase (Nad), EC 1.1.1.299, 1.1.1.37
   NAD + L-Malate ⇌ NADH + Oxaloacetate + H+  (cytosol)
   Genes: kse:Ksed_07840

8. Citrate Synthase, EC 2.3.3.1, 2.3.3.16, 2.3.3.3
   H2O + Acetyl-CoA + Oxaloacetate → CoA + H+ + Citrate  (cytosol)
   Genes: kse:Ksed_19470

9. Aconitate Hydratase, EC 4.2.1.3, 4.2.1.4
   Citrate ⇌ H2O + cis-Aconitate  (cytosol)
   Genes: kse:Ksed_15750

10. Aconitate Hydratase, Cytoplasmic, Putative / Citrate Hydro-Lyase/Aconitase, Putative, EC 4.2.1.3
   cis-Aconitate + H2O ⇌ Isocitrate  (cytosol)
   Genes: kse:Ksed_15750

11. Isocitrate:Nadp+ Oxidoreductase, EC 1.1.1.42
   Isocitrate + NADP ⇌ NADPH + H+ + Oxalosuccinate  (cytosol)
   Genes: kse:Ksed_19690

12. IDH (ambiguous), EC 1.1.1.42, 4.1.1.-
   Oxalosuccinate + H+ → CO2 + 2-Oxoglutarate  (cytosol)
   Genes: kse:Ksed_19690